# Aminoacyl-tRNA biosynthesis - Paraburkholderia pallida
KEGG pathway ppai00970
Organism: Paraburkholderia pallida (Prokaryotes > Bacteria > Betaproteobacteria > Paraburkholderia)
Projected from a reference pathway through KEGG orthologs, so not all of it need apply to this organism.
Class: Genetic Information Processing > Translation

## Reactions
- L-Tyrosine => L-Tyrosyl-tRNA(Tyr). ATP + L-Tyrosine + tRNA(Tyr) <=> AMP + Diphosphate + L-Tyrosyl-tRNA(Tyr) (R02918, EC 6.1.1.1). Catalysed by tyrosyl-tRNA synthetase: E1956_00625.
- L-Alanine => L-Alanyl-tRNA. ATP + L-Alanine + tRNA(Ala) <=> AMP + Diphosphate + L-Alanyl-tRNA (R03038, EC 6.1.1.7). Catalysed by alanyl-tRNA synthetase: alaS (E1956_12980).
- L-Arginine => L-Arginyl-tRNA(Arg). ATP + L-Arginine + tRNA(Arg) <=> AMP + Diphosphate + L-Arginyl-tRNA(Arg) (R03646, EC 6.1.1.19). Catalysed by arginyl-tRNA synthetase: E1956_01840.
- L-Asparaginyl-tRNA(Asn) => L-Aspartyl-tRNA(Asn). L-Asparaginyl-tRNA(Asn) + L-Glutamate + Orthophosphate + ADP <=> L-Aspartyl-tRNA(Asn) + L-Glutamine + ATP + H2O (R04212, EC 6.3.5.6). Catalysed by aspartyl-tRNA(Asn)/glutamyl-tRNA(Gln) amidotransferase subunit A: E1956_29475, E1956_36180, gatA (E1956_02515), E1956_07270; aspartyl-tRNA(Asn)/glutamyl-tRNA(Gln) amidotransferase subunit B: gatB (E1956_02510); aspartyl-tRNA(Asn)/glutamyl-tRNA(Gln) amidotransferase subunit C: gatC (E1956_02520).
- L-Cysteine => L-Cysteinyl-tRNA(Cys). ATP + L-Cysteine + tRNA(Cys) <=> AMP + Diphosphate + L-Cysteinyl-tRNA(Cys) (R03650, EC 6.1.1.16). Catalysed by cysteinyl-tRNA synthetase: E1956_11720.
- L-Glutamine => Glutaminyl-tRNA. ATP + L-Glutamine + tRNA(Gln) <=> AMP + Diphosphate + Glutaminyl-tRNA (R03652, EC 6.1.1.18). Catalysed by glutaminyl-tRNA synthetase: E1956_12995.
- Glutaminyl-tRNA => L-Glutamyl-tRNA(Gln). Glutaminyl-tRNA + L-Glutamate + Orthophosphate + ADP <=> L-Glutamyl-tRNA(Gln) + L-Glutamine + ATP + H2O (R03905, EC 6.3.5.7). Catalysed by aspartyl-tRNA(Asn)/glutamyl-tRNA(Gln) amidotransferase subunit A: E1956_29475, E1956_36180, gatA, E1956_07270; aspartyl-tRNA(Asn)/glutamyl-tRNA(Gln) amidotransferase subunit B: gatB; aspartyl-tRNA(Asn)/glutamyl-tRNA(Gln) amidotransferase subunit C: gatC.
- Glycine => Glycyl-tRNA(Gly). ATP + Glycine + tRNA(Gly) <=> AMP + Diphosphate + Glycyl-tRNA(Gly) (R03654, EC 6.1.1.14). Catalysed by glycyl-tRNA synthetase alpha chain: glyQ (E1956_05640); glycyl-tRNA synthetase beta chain: E1956_05635.
- L-Histidine => L-Histidyl-tRNA(His). ATP + L-Histidine + tRNA(His) <=> AMP + Diphosphate + L-Histidyl-tRNA(His) (R03655, EC 6.1.1.21). Catalysed by histidyl-tRNA synthetase: hisS (E1956_11880).
- L-Isoleucine => L-Isoleucyl-tRNA(Ile). ATP + L-Isoleucine + tRNA(Ile) <=> AMP + Diphosphate + L-Isoleucyl-tRNA(Ile) (R03656, EC 6.1.1.5). Catalysed by isoleucyl-tRNA synthetase: ileS (E1956_06490).
- L-Leucine => L-Leucyl-tRNA. ATP + L-Leucine + tRNA(Leu) <=> AMP + Diphosphate + L-Leucyl-tRNA (R03657, EC 6.1.1.4). Catalysed by leucyl-tRNA synthetase: E1956_00800.
- L-Lysine => L-Lysyl-tRNA. ATP + L-Lysine + tRNA(Lys) <=> AMP + Diphosphate + L-Lysyl-tRNA (R03658, EC 6.1.1.6). Catalysed by lysyl-tRNA synthetase, class II: lysS (E1956_12035).
- L-Methionine => L-Methionyl-tRNA. ATP + L-Methionine + tRNA(Met) <=> AMP + Diphosphate + L-Methionyl-tRNA (R03659, EC 6.1.1.10). Catalysed by methionyl-tRNA synthetase: metG (E1956_14420), E1956_34025.
- L-Methionyl-tRNA + 10-Formyltetrahydrofolate <=> Tetrahydrofolate + N-Formylmethionyl-tRNA (R03940, EC 2.1.2.9). Catalysed by methionyl-tRNA formyltransferase: E1956_02615, E1956_09870.
- L-Phenylalanine => L-Phenylalanyl-tRNA(Phe). ATP + L-Phenylalanine + tRNA(Phe) <=> AMP + Diphosphate + L-Phenylalanyl-tRNA(Phe) (R03660, EC 6.1.1.20). Catalysed by phenylalanyl-tRNA synthetase alpha chain: pheS (E1956_12675); phenylalanyl-tRNA synthetase beta chain: E1956_12670.
- L-Proline => L-Prolyl-tRNA(Pro). ATP + L-Proline + tRNA(Pro) <=> AMP + Diphosphate + L-Prolyl-tRNA(Pro) (R03661, EC 6.1.1.15). Catalysed by prolyl-tRNA synthetase: E1956_05260.
- L-Serine => L-Seryl-tRNA(Ser). ATP + L-Serine + tRNA(Ser) <=> AMP + Diphosphate + L-Seryl-tRNA(Ser) (R03662, EC 6.1.1.11). Catalysed by seryl-tRNA synthetase: serS (E1956_07020).
- L-Threonine => L-Threonyl-tRNA(Thr). ATP + L-Threonine + tRNA(Thr) <=> AMP + Diphosphate + L-Threonyl-tRNA(Thr) (R03663, EC 6.1.1.3). Catalysed by threonyl-tRNA synthetase: thrS (E1956_12695).
- L-Tryptophan => L-Tryptophanyl-tRNA(Trp). ATP + L-Tryptophan + tRNA(Trp) <=> AMP + Diphosphate + L-Tryptophanyl-tRNA(Trp) (R03664, EC 6.1.1.2). Catalysed by tryptophanyl-tRNA synthetase: E1956_11930.
- L-Valine => L-Valyl-tRNA(Val). ATP + L-Valine + tRNA(Val) <=> AMP + Diphosphate + L-Valyl-tRNA(Val) (R03665, EC 6.1.1.9). Catalysed by valyl-tRNA synthetase: E1956_12855.
- L-Aspartate => L-Aspartyl-tRNA(Asp). tRNA(Asp) + L-Aspartate + ATP <=> L-Aspartyl-tRNA(Asp) + Diphosphate + AMP (R05577, EC 6.1.1.12). Catalysed by aspartyl-tRNA synthetase: aspS (E1956_05455).
- L-Glutamate => L-Glutamyl-tRNA(Glu). tRNA(Glu) + L-Glutamate + ATP <=> L-Glutamyl-tRNA(Glu) + Diphosphate + AMP (R05578, EC 6.1.1.17). Catalysed by glutamyl-tRNA synthetase: E1956_11650.
- L-Serine => L-Seryl-tRNA(Sec). ATP + L-Serine + tRNA(Sec) <=> AMP + Diphosphate + L-Seryl-tRNA(Sec) (R08218, EC 6.1.1.11). Catalysed by seryl-tRNA synthetase: serS.
- L-Seryl-tRNA(Sec) => L-Selenocysteinyl-tRNA(Sec). L-Seryl-tRNA(Sec) + Selenophosphoric acid <=> L-Selenocysteinyl-tRNA(Sec) + Orthophosphate (R08219, EC 2.9.1.1). Catalysed by L-seryl-tRNA(Ser) seleniumtransferase: E1956_22390.
